L-isoleucine biosynthesis in Tumebacillus flagellatus

Class: Amino-acid biosynthesis. Proteins placed by automatic annotation (unreviewed entries).

Sub-pathway: 2-oxobutanoate from L-threonine
Step 1 of 1: threonine ammonia-lyase (EC 4.3.1.19). Genes: EL26_00315 (A0A074LWP9)
  L-threonine = 2-oxobutanoate + NH4(+) [RHEA:22108]

Sub-pathway: L-isoleucine from 2-oxobutanoate
Step 4 of 4: branched-chain-amino-acid transaminase (EC 2.6.1.42). Genes: ilvE (EL26_15490, A0A074LPQ5), ilvE (EL26_15480, A0A074LRL3)
  L-leucine + 2-oxoglutarate = 4-methyl-2-oxopentanoate + L-glutamate [RHEA:18321]
  L-valine + 2-oxoglutarate = 3-methyl-2-oxobutanoate + L-glutamate [RHEA:24813]
  L-isoleucine + 2-oxoglutarate = (S)-3-methyl-2-oxopentanoate + L-glutamate [RHEA:24801]
